EMBL GEMs Caloramator quimbayensis USBA 833: Nucleotide Salvage Pathway
Organism: Caloramator quimbayensis USBA 833
85 reactions and 49 genes.
The model file names no subsystems; reactions are grouped by the subsystem or pathway that their identifiers have in BiGG, VMH, KEGG or MetaCyc, so a group may be only a fragment of its pathway.

reaction | equation | compartment | EC | gene rule | PMID
Adenylate kinase | AMP + ATP <-> 2 ADP | cytosol | 2.7.4.3 | WP_078697660.1 | -
Adentylate kinase (GTP) | AMP + GTP <-> ADP + GDP | cytosol | 2.7.4.4 | WP_078697660.1 | -
ATP amine hydrolysis (spontaneous) | ATP + H+ + H2O -> ITP + Ammonium | cytosol | 3.5.4.18 | none (spontaneous) | -
Adentylate kinase (ITP) | AMP + ITP <-> ADP + IDP | cytosol | - | WP_078697660.1 | -
Nucleoside-triphosphatase (ITP) | H2O + ITP -> H+ + IDP + Phosphate | cytosol | 3.6.1.5 | WP_078696798.1 | -
Nucleoside triphosphate pyrophosphorylase (itp) | H2O + ITP -> H+ + IMP + Diphosphate | cytosol | 3.6.1.8 | WP_078696560.1 or WP_078697191.1 | -
5'-nucleotidase (IMP) | H2O + IMP -> Inosine + Phosphate | cytosol | 3.1.3.5 | WP_078695868.1 | -
Purine-nucleoside phosphorylase (Inosine) | Inosine + Phosphate <-> Hypoxanthine + Alpha-D-Ribose 1-phosphate | cytosol | 2.4.2.15 | WP_078695794.1 or WP_078695795.1 | -
Hypoxanthine dehydrogenase | H2O + Hypoxanthine + Nicotinamide adenine dinucleotide -> H+ + Nicotinamide adenine dinucleotide - reduced + Xanthine | cytosol | 1.17.1.4 | WP_078697492.1 or (WP_078697487.1 and WP_078697488.1 and WP_078697489.1) | -
Purine-nucleoside phosphorylase (Xanthosine) | Phosphate + Xanthosine <-> Alpha-D-Ribose 1-phosphate + Xanthine | cytosol | 2.4.2.1 | WP_078695794.1 | -
Purine-nucleoside phosphorylase (Adenosine) | Adenosine + Phosphate <-> Adenine + Alpha-D-Ribose 1-phosphate | cytosol | 2.4.2.1 | WP_078695794.1 or WP_078695795.1 | -
Adenine deaminase | Adenine + H+ + H2O -> Hypoxanthine + Ammonium | cytosol | 3.5.4.2 | WP_078697497.1 | -
Hypoxanthine phosphoribosyltransferase (Hypoxanthine) | Hypoxanthine + 5-Phospho-alpha-D-ribose 1-diphosphate -> IMP + Diphosphate | cytosol | 2.4.2.8 | WP_078695630.1 or WP_078697200.1 | -
Purine-nucleoside phosphorylase (Deoxyinosine) | Deoxyinosine + Phosphate <-> 2-Deoxy-D-ribose 1-phosphate + Hypoxanthine | cytosol | 2.4.2.4 | WP_078695794.1 | -
Deoxyuridine phosphorylase | Deoxyuridine + Phosphate <-> 2-Deoxy-D-ribose 1-phosphate + Uracil | cytosol | 2.4.2.4 | WP_078695794.1 or WP_078695796.1 | -
Purine-nucleoside phosphorylase (Deoxyadenosine) | Deoxyadenosine + Phosphate <-> 2-Deoxy-D-ribose 1-phosphate + Adenine | cytosol | 2.4.2.1 | WP_078695794.1 or WP_078695795.1 | -
Purine-nucleoside phosphorylase (Deoxyguanosine) | Deoxyguanosine + Phosphate <-> 2-Deoxy-D-ribose 1-phosphate + Guanine | cytosol | 2.4.2.4 | WP_078695794.1 or WP_078695795.1 | -
Thymidine phosphorylase | Phosphate + Thymidine <-> 2-Deoxy-D-ribose 1-phosphate + Thymine | cytosol | 2.4.2.4 | WP_078695796.1 | -
Guanine phosphoribosyltransferase | Guanine + 5-Phospho-alpha-D-ribose 1-diphosphate -> GMP + Diphosphate | cytosol | 2.4.2.8 | WP_078695630.1 or WP_078695678.1 or WP_078697200.1 | -
Guanylate kinase (GMP:ATP) | ATP + GMP <-> ADP + GDP | cytosol | 2.7.4.8 | WP_078696675.1 or WP_078696850.1 | -
5'-nucleotidase (GMP) | GMP + H2O -> Guanosine + Phosphate | cytosol | 3.1.3.5 | WP_078695868.1 or WP_078696651.1 | -
Purine-nucleoside phosphorylase (Guanosine) | Guanosine + Phosphate <-> Guanine + Alpha-D-Ribose 1-phosphate | cytosol | 2.4.2.15 | WP_078695794.1 or WP_078695795.1 | -
Pyrimidine-nucleoside phosphorylase (uracil) | Phosphate + Uridine <-> Alpha-D-Ribose 1-phosphate + Uracil | cytosol | 2.4.2.3 | WP_078695796.1 or WP_078696463.1 | -
Uracil phosphoribosyltransferase | 5-Phospho-alpha-D-ribose 1-diphosphate + Uracil -> Diphosphate + UMP | cytosol | 2.4.2.9 | WP_078695132.1 or WP_078695940.1 | -
5'-nucleotidase (UMP) | H2O + UMP -> Phosphate + Uridine | cytosol | 3.1.3.5 | WP_078695868.1 or WP_078696651.1 | -
Uridine kinase  ATPUridine | ATP + Uridine -> ADP + H+ + UMP | cytosol | 2.7.1.48 | WP_078695743.1 or WP_078696141.1 | -
UMP kinase | ATP + UMP <-> ADP + UDP | cytosol | 2.7.4.4 | WP_078695874.1 or WP_078696305.1 | -
Uridine kinase (GTP:Uridine) | GTP + Uridine -> GDP + H+ + UMP | cytosol | 2.7.1.48 | WP_078695743.1 or WP_078696141.1 | -
Adenine phosphoribosyltransferase | Adenine + 5-Phospho-alpha-D-ribose 1-diphosphate -> AMP + Diphosphate | cytosol | 2.4.2.8 | WP_078695678.1 | -
Xanthine dehydrogenase | H2O + Nicotinamide adenine dinucleotide + Xanthine -> H+ + Nicotinamide adenine dinucleotide - reduced + Urate | cytosol | 1.17.1.4 | WP_078697492.1 or (WP_078697487.1 and WP_078697488.1 and WP_078697489.1) | -
Xanthine phosphoribosyltransferase | 5-Phospho-alpha-D-ribose 1-diphosphate + Xanthine -> Diphosphate + Xanthosine 5'-phosphate | cytosol | 2.4.2.8 | WP_078695317.1 | -
5'-nucleotidase (XMP) | H2O + Xanthosine 5'-phosphate -> Phosphate + Xanthosine | cytosol | 3.1.3.5 | WP_078695868.1 or WP_078696651.1 | -
Cytosine deaminase | Cytosine + H+ + H2O -> Ammonium + Uracil | cytosol | 3.5.4.1 | WP_078697347.1 | -
Cytidylate kinase (CMP) | ATP + CMP <-> ADP + CDP | cytosol | 2.7.4.25 | WP_078695874.1 | -
Ribonucleoside-diphosphate reductase (CDP) | CDP + Reduced thioredoxin -> DCDP + H2O + Oxidized thioredoxin | cytosol | 1.17.4.1 | WP_078696688.1 or WP_078697287.1 | -
Cytidylate kinase (dCMP) | ATP + DCMP <-> ADP + DCDP | cytosol | 2.7.4.25 | WP_078695874.1 | -
Diguanylate cyclase | 2 GTP -> 2 Diphosphate + Cyclic diguanosine monophosphate | cytosol | - | WP_078695459.1 or WP_078696132.1 or WP_078696325.1 or WP_078697005.1 or WP_078697165.1 or WP_078697242.1 or WP_078697537.1 or WP_078697843.1 or WP_078697897.1 | -
GTP amine hydrolysis (spontaneous) | GTP + H+ + H2O -> Ammonium + XTP | cytosol | - | none (spontaneous) | -
Nucleoside triphosphate pyrophosphorylase (xtp) | H2O + XTP -> H+ + Diphosphate + Xanthosine 5'-phosphate | cytosol | 3.6.1.66 | WP_078696560.1 | -
Linear diguanylate phosphodiesterase | H2O + 5-Phosphoguanylyl(3->5)guanosine -> 2 GMP + H+ | cytosol | - | - | -
Nucleoside-diphosphate kinase (ATP:UDP) | ATP + UDP <-> ADP + UTP | cytosol | 2.7.4.6 | - | -
Nucleoside triphosphate pyrophosphorylase (utp) | H2O + UTP -> H+ + Diphosphate + UMP | cytosol | 3.6.1.8 | WP_078697191.1 | -
Ribonucleoside triphosphate reductase  UTP | Reduced thioredoxin + UTP -> DUTP + H2O + Oxidized thioredoxin | cytosol | 1.17.4.2 | WP_078695917.1 | -
DUTP diphosphatase | DUTP + H2O -> DUMP + H+ + Diphosphate | cytosol | 3.6.1.23 | WP_078696282.1 | -
5'-nucleotidase (dUMP) | DUMP + H2O -> Deoxyuridine + Phosphate | cytosol | 3.1.3.89 | WP_078695868.1 or WP_078696651.1 | -
Deoxyuridine kinase (ATP:Deoxyuridine) | ATP + Deoxyuridine -> ADP + DUMP + H+ | cytosol | 2.7.1.21 | WP_078695143.1 | -
Thymidylate synthase | DUMP + 5,10-Methylenetetrahydrofolate -> 7,8-Dihydrofolate + DTMP | cytosol | 2.1.1.45 | WP_078697253.1 | -
DTMP kinase | ATP + DTMP <-> ADP + DTDP | cytosol | 2.7.4.9 | WP_078695297.1 | -
Nucleoside-diphosphate kinase (ATP:dTDP) | ATP + DTDP <-> ADP + DTTP | cytosol | 2.7.4.6 | - | -
Nucleoside triphosphate pyrophosphorylase (dttp) | DTTP + H2O -> DTMP + H+ + Diphosphate | cytosol | 3.6.1.19 | WP_078697191.1 | -
5'-nucleotidase (dTMP) | DTMP + H2O -> Phosphate + Thymidine | cytosol | 3.1.3.89 | WP_078695868.1 or WP_078696651.1 | -
Thymidine kinase (ATP:thymidine) | ATP + Thymidine -> ADP + DTMP + H+ | cytosol | 2.7.1.21 | WP_078695143.1 | -
Uridylate kinase (dUMP) | ATP + DUMP <-> ADP + DUDP | cytosol | 2.7.4.9 | WP_078695297.1 or WP_078695874.1 or WP_078696305.1 | -
Nicotinate-nucleotide adenylyltransferase | ATP + H+ + Nicotinate D-ribonucleotide <-> Deamino-NAD+ + Diphosphate | cytosol | 2.7.7.18 | WP_078697089.1 | -
5'-nucleotidase (CMP) | CMP + H2O -> Cytidine + Phosphate | cytosol | 3.1.3.91 | WP_078695868.1 or WP_078696651.1 | -
Cytidine deaminase | Cytidine + H+ + H2O -> Ammonium + Uridine | cytosol | 3.5.4.5 | WP_078696173.1 | -
ATP:cytidine 5'-phosphotransferase | ATP + Cytidine -> ADP + CMP + H+ | cytosol | 2.7.1.48 | WP_078695743.1 | -
Cytidine kinase (GTP) | Cytidine + GTP -> CMP + GDP + H+ | cytosol | 2.7.1.48 | WP_078695743.1 or WP_078696141.1 | -
5'-nucleotidase (AMP) | AMP + H2O -> Adenosine + Phosphate | cytosol | 3.1.3.5 | WP_078695868.1 or WP_078696651.1 | -
Adenosine deaminase | Adenosine + H+ + H2O -> Inosine + Ammonium | cytosol | 3.5.4.4 | WP_078697495.1 | -
Adenosine kinase | Adenosine + ATP -> ADP + AMP + H+ | cytosol | 2.7.1.74 | WP_078697660.1 | -
Nucleoside-triphosphatase (GTP) | GTP + H2O -> GDP + H+ + Phosphate | cytosol | 3.6.5.6 | WP_078696798.1 | -
Nucleoside-triphosphatase (CTP) | CTP + H2O -> CDP + H+ + Phosphate | cytosol | 3.6.1.5 | WP_078696798.1 | -
Nucleoside triphosphate pyrophosphorylase (gtp) | GTP + H2O -> GMP + H+ + Diphosphate | cytosol | 3.6.1.8 | WP_078697191.1 | -
Nucleoside triphosphate pyrophosphorylase (ctp) | CTP + H2O -> CMP + H+ + Diphosphate | cytosol | 3.6.1.8 | WP_078697191.1 | -
Nucleoside triphosphate pyrophosphorylase (atp) | ATP + H2O -> AMP + H+ + Diphosphate | cytosol | 3.6.1.8 | WP_078697191.1 | -
Ribonucleoside-diphosphate reductase (ADP) | ADP + Reduced thioredoxin -> DADP + H2O + Oxidized thioredoxin | cytosol | 1.17.4.1 | WP_078696688.1 or WP_078697287.1 | -
Deoxyadenylate kinase | ATP + DAMP <-> ADP + DADP | cytosol | 2.7.4.3 | WP_078695808.1 or WP_078697660.1 | -
Ribonucleoside-diphosphate reductase (GDP) | GDP + Reduced thioredoxin -> DGDP + H2O + Oxidized thioredoxin | cytosol | 1.17.4.1 | WP_078696688.1 or WP_078697287.1 | -
Deoxyguanylate kinase (dGMP:ATP) | ATP + DGMP <-> ADP + DGDP | cytosol | 2.7.4.8 | WP_078696675.1 or WP_078696850.1 | -
Ribonucleoside-diphosphate reductase (UDP) | Reduced thioredoxin + UDP -> DUDP + H2O + Oxidized thioredoxin | cytosol | 1.17.4.1 | WP_078696688.1 or WP_078697287.1 | -
Ribonucleoside triphosphate reductase  ATP | ATP + Reduced thioredoxin -> DATP + H2O + Oxidized thioredoxin | cytosol | 1.17.4.2 | WP_078695917.1 | -
DATP amine hydrolysis (spontaneous) | DATP + H+ + H2O -> DITP + Ammonium | cytosol | - | none (spontaneous) | -
Nucleoside triphosphate pyrophosphorylase (ditp) | DITP + H2O -> DIMP + H+ + Diphosphate | cytosol | 3.6.1.66 | WP_078696560.1 or WP_078697191.1 | -
5'-nucleotidase (dIMP) | DIMP + H2O -> Deoxyinosine + Phosphate | cytosol | - | - | -
Nucleoside triphosphate pyrophosphorylase (datp) | DATP + H2O -> DAMP + H+ + Diphosphate | cytosol | 3.6.1.19 | WP_078697191.1 | -
5'-nucleotidase (dAMP) | DAMP + H2O -> Deoxyadenosine + Phosphate | cytosol | 3.1.3.89 | WP_078695868.1 or WP_078696651.1 | -
Ribonucleoside triphosphate reductase  GTP | GTP + Reduced thioredoxin -> DGTP + H2O + Oxidized thioredoxin | cytosol | 1.17.4.2 | WP_078695917.1 | -
Nucleoside triphosphate pyrophosphorylase (dgtp) | DGTP + H2O -> DGMP + H+ + Diphosphate | cytosol | 3.6.1.19 | WP_078697191.1 | -
5'-nucleotidase (dGMP) | DGMP + H2O -> Deoxyguanosine + Phosphate | cytosol | 3.1.3.89 | WP_078695868.1 or WP_078696651.1 | -
Nucleoside triphosphate tripolyhydrolase | DGTP + H2O -> Deoxyguanosine + Inorganic triphosphate | cytosol | 3.1.5.1 | WP_078696179.1 | -
Ribonucleoside triphosphate reductase  CTP | CTP + Reduced thioredoxin -> DCTP + H2O + Oxidized thioredoxin | cytosol | 1.17.4.2 | WP_078695917.1 | -
Nucleoside triphosphate pyrophosphorylase (dctp) | DCTP + H2O -> DCMP + H+ + Diphosphate | cytosol | 3.6.1.65 | WP_078697191.1 | -
5'-nucleotidase (dCMP) | DCMP + H2O -> Deoxycytidine + Phosphate | cytosol | 3.1.3.89 | WP_078695868.1 or WP_078696651.1 | -
Deoxycytidine deaminase | Deoxycytidine + H+ + H2O -> Deoxyuridine + Ammonium | cytosol | 3.5.4.5 | WP_078696173.1 | -

Genes: WP_078697495.1, WP_078697497.1, WP_078697660.1, WP_078695678.1, WP_078697347.1, WP_078696173.1, WP_078695743.1, WP_078696141.1, WP_078695874.1, WP_078695808.1, WP_078696675.1, WP_078696850.1, WP_078695459.1, WP_078696132.1, WP_078696325.1, WP_078697005.1, WP_078697165.1, WP_078697242.1, WP_078697537.1, WP_078697843.1, WP_078697897.1, WP_078695297.1, WP_078695143.1, WP_078695794.1, WP_078695796.1, WP_078696282.1, WP_078695630.1, WP_078697200.1, WP_078697492.1, WP_078697487.1, WP_078697488.1, WP_078697489.1, WP_078697089.1, WP_078695868.1, WP_078696651.1, WP_078696798.1, WP_078697191.1, WP_078696560.1, WP_078696179.1, WP_078695795.1, WP_078696463.1, WP_078696688.1, WP_078697287.1, WP_078695917.1, WP_078697253.1, WP_078696305.1, WP_078695132.1, WP_078695940.1, WP_078695317.1